Chorismate biosynthesis in Cynara cardunculus var. scolymus

Class: Metabolic intermediate biosynthesis. Proteins placed by automatic annotation (unreviewed entries).

Sub-pathway: chorismate from D-erythrose 4-phosphate and phosphoenolpyruvate
Step 1 of 7: 3-deoxy-7-phosphoheptulonate synthase (EC 2.5.1.54). Genes: Ccrd_026899 (A0A103GSQ7), Ccrd_002017 (A0A103XS42), Ccrd_023229 (A0A103XX50), Ccrd_022051 (A0A118JZL1), Ccrd_018543 (A0A118K1N3), Ccrd_014807 (A0A118K424), Ccrd_010294 (A0A118K6W0), Ccrd_004531 (A0A124SCC9)
  D-erythrose 4-phosphate + phosphoenolpyruvate + H2O = 7-phospho-2-dehydro-3-deoxy-D-arabino-heptonate + phosphate [RHEA:14717]
Step 5 of 7: shikimate kinase (EC 2.7.1.71). Genes: Ccrd_001687 (A0A118JXP2)
  shikimate + ATP = 3-phosphoshikimate + ADP + H(+) [RHEA:13121]
Step 6 of 7: 3-phosphoshikimate 1-carboxyvinyltransferase (EC 2.5.1.19). Genes: Ccrd_008822 (A0A103XEB4), Ccrd_000787 (A0A103XUI5)
  3-phosphoshikimate + phosphoenolpyruvate = 5-O-(1-carboxyvinyl)-3-phosphoshikimate + phosphate [RHEA:21256]
Step 7 of 7: chorismate synthase (EC 4.2.3.5). Genes: Ccrd_014761 (A0A103YD32)
  5-O-(1-carboxyvinyl)-3-phosphoshikimate = chorismate + phosphate [RHEA:21020]
